Organism: Micromonospora rifamycinica. Proteins placed by automatic annotation (unreviewed entries).

Sub-pathway: cob(II)yrinate a,c-diamide from precorrin-2 (aerobic route)
Step 9 of 10: hydrogenobyrinic acid a,c-diamide synthase (glutamine-hydrolyzing) (EC 6.3.5.9). Genes: cobB (GA0070623_1077, A0A1C5HD76)
  hydrogenobyrinate + 2 L-glutamine + 2 ATP + 2 H2O = hydrogenobyrinate a,c-diamide + 2 L-glutamate + 2 ADP + 2 phosphate + 2 H(+) [RHEA:12544]

Sub-pathway: cob(II)yrinate a,c-diamide from sirohydrochlorin (anaerobic route)
Step 6 of 10: cobalt-precorrin-5B (C(1))-methyltransferase (EC 2.1.1.195). Genes: cbiD (GA0070623_1074, A0A109IHK9)
  Co-precorrin-5B + S-adenosyl-L-methionine = Co-precorrin-6A + S-adenosyl-L-homocysteine [RHEA:26285]

Sub-pathway: adenosylcobalamin from cob(II)yrinate a,c-diamide
Step 2 of 7: corrinoid adenosyltransferase (EC 2.5.1.17). Genes: GA0070623_4859 (A0A109IHE7)
  2 cob(II)alamin + reduced [electron-transfer flavoprotein] + 2 ATP = 2 adenosylcob(III)alamin + 2 triphosphate + oxidized [electron-transfer flavoprotein] + 3 H(+) [RHEA:28671]
  2 cob(II)yrinate a,c diamide + reduced [electron-transfer flavoprotein] + 2 ATP = 2 adenosylcob(III)yrinate a,c-diamide + 2 triphosphate + oxidized [electron-transfer flavoprotein] + 3 H(+) [RHEA:11528]
Step 5 of 7: adenosylcobinamide-phosphate guanylyltransferase (EC 2.7.7.62); adenosylcobinamide kinase (EC 2.7.1.156). Genes: GA0070623_5325 (A0A1C5KDK8)
  adenosylcob(III)inamide phosphate + GTP + H(+) = adenosylcob(III)inamide-GDP + diphosphate [RHEA:22712]
  adenosylcob(III)inamide + GTP = adenosylcob(III)inamide phosphate + GDP + H(+) [RHEA:15765]
  adenosylcob(III)inamide + ATP = adenosylcob(III)inamide phosphate + ADP + H(+) [RHEA:15769]
Step 7 of 7: adenosylcobinamide-GDP ribazoletransferase (EC 2.7.8.26). Genes: cobS (GA0070623_5324, A0A1C5KDX3)
  alpha-ribazole + adenosylcob(III)inamide-GDP = adenosylcob(III)alamin + GMP + H(+) [RHEA:16049]
  alpha-ribazole 5'-phosphate + adenosylcob(III)inamide-GDP = adenosylcob(III)alamin 5'-phosphate + GMP + H(+) [RHEA:23560]

Not placed at a step:
Other members. Genes: GA0070623_1072 (A0A109IHL1), GA0070623_1070 (A0A109IHP0), GA0070623_1075 (A0A109IHS4), cobQ (GA0070623_4976, A0A109IK19), GA0070623_1073 (A0A125Q109), GA0070623_1076 (A0A1C5HD97), cobD (GA0070623_4975, A0A1C5KCB9)

Pathway: adenosylcobalamin biosynthesis (cofactor biosynthesis) in Micromonospora rifamycinica.
